Lipoic acid metabolism - Halobaculum rubrum
KEGG pathway hrm00785
Organism: Halobaculum rubrum (Prokaryotes > Archaea > Methanobacteriota > Halobaculum)
Projected from a reference pathway through KEGG orthologs, so not all of it need apply to this organism.
Class: Metabolism > Metabolism of cofactors and vitamins

Pyruvate oxidation, pyruvate => acetyl-CoA (module M00307, complete in this genome)
1) Pyruvate + Thiamin diphosphate => 2-(alpha-Hydroxyethyl)thiamine diphosphate. Pyruvate + Thiamin diphosphate <=> 2-(alpha-Hydroxyethyl)thiamine diphosphate + CO2 (R00014, EC 1.2.4.1). Catalysed by pyruvate dehydrogenase E1 component subunit alpha: pdhA (K6T25_07480), K6T25_09295, K6T25_03700; pyruvate dehydrogenase E1 component subunit beta: K6T25_07485.
2) 2-(alpha-Hydroxyethyl)thiamine diphosphate + Enzyme N6-(lipoyl)lysine <=> [Dihydrolipoyllysine-residue acetyltransferase] S-acetyldihydrolipoyllysine + Thiamin diphosphate (R03270, EC 1.2.4.1). Catalysed by pyruvate dehydrogenase E1 component subunit alpha: pdhA, K6T25_09295, K6T25_03700; pyruvate dehydrogenase E1 component subunit beta: K6T25_07485.
3) [Dihydrolipoyllysine-residue acetyltransferase] S-acetyldihydrolipoyllysine => Acetyl-CoA + Enzyme N6-(dihydrolipoyl)lysine. Acetyl-CoA + Enzyme N6-(dihydrolipoyl)lysine <=> CoA + [Dihydrolipoyllysine-residue acetyltransferase] S-acetyldihydrolipoyllysine (R02569, EC 2.3.1.12). Catalysed by pyruvate dehydrogenase E2 component (dihydrolipoyllysine-residue acetyltransferase): K6T25_07490.
- Alternative to steps 1-3: Pyruvate => Acetyl-CoA. Pyruvate + CoA + NAD+ <=> Acetyl-CoA + CO2 + NADH + H+ (R00209, EC 1.2.1.104). Catalysed by pyruvate dehydrogenase E1 component subunit alpha: pdhA, K6T25_09295, K6T25_03700; pyruvate dehydrogenase E1 component subunit beta: K6T25_07485; dihydrolipoyl dehydrogenase: lpdA (K6T25_07870); pyruvate dehydrogenase E2 component (dihydrolipoyllysine-residue acetyltransferase): K6T25_07490. Alternatively: 2 Reduced ferredoxin + Acetyl-CoA + CO2 + 2 H+ <=> 2 Oxidized ferredoxin + Pyruvate + CoA (R01196, EC 1.2.7.1). Catalysed by pyruvate ferredoxin oxidoreductase alpha subunit: K6T25_12400; pyruvate ferredoxin oxidoreductase beta subunit: K6T25_12395.
4) Enzyme N6-(dihydrolipoyl)lysine <=> Enzyme N6-(lipoyl)lysine. Enzyme N6-(dihydrolipoyl)lysine + NAD+ <=> Enzyme N6-(lipoyl)lysine + NADH + H+ (R07618, EC 1.8.1.4). Catalysed by dihydrolipoyl dehydrogenase: lpdA.

Glycine cleavage system (module M00621, complete in this genome)
1) Glycine + Lipoylprotein <=> [Protein]-S8-aminomethyldihydrolipoyllysine + CO2 (R03425, EC 1.4.4.2). Catalysed by glycine cleavage system P protein (glycine dehydrogenase) subunit 1: gcvPA (K6T25_03920); glycine cleavage system P protein (glycine dehydrogenase) subunit 2: gcvPB (K6T25_03915).
2) [Protein]-S8-aminomethyldihydrolipoyllysine + Tetrahydrofolate <=> Dihydrolipoylprotein + 5,10-Methylenetetrahydrofolate + Ammonia (R04125, EC 2.1.2.10). Catalysed by glycine cleavage system T protein (aminomethyltransferase): K6T25_04345, K6T25_03940.
3) Dihydrolipoylprotein <=> Lipoylprotein. Dihydrolipoylprotein + NAD+ <=> Lipoylprotein + NADH + H+ (R03815, EC 1.8.1.4). Catalysed by dihydrolipoyl dehydrogenase: lpdA.
4) From the substrate of step 2: Glycine + Tetrahydrofolate => Ammonia + 5,10-Methylenetetrahydrofolate. Glycine + Tetrahydrofolate + NAD+ <=> 5,10-Methylenetetrahydrofolate + Ammonia + CO2 + NADH + H+ (R01221, EC 1.4.1.27). Catalysed by glycine cleavage system P protein (glycine dehydrogenase) subunit 1: gcvPA; glycine cleavage system P protein (glycine dehydrogenase) subunit 2: gcvPB; dihydrolipoyl dehydrogenase: lpdA; glycine cleavage system T protein (aminomethyltransferase): K6T25_04345, K6T25_03940; glycine cleavage system H protein: gcvH (K6T25_03935).

Lipoic acid biosynthesis, plants and bacteria, octanoyl-ACP => dihydrolipoyl-E2/H (module M00881, partly present)
1) Octanoyl-[acp] => [Lipoyl-carrier protein E2]-N6-octanoyl-L-lysine. Reaction R12427. No gene is listed for this step.
2) [Lipoyl-carrier protein E2]-N6-octanoyl-L-lysine => Enzyme N6-(dihydrolipoyl)lysine. [Lipoyl-carrier protein E2]-N6-octanoyl-L-lysine + [Fe-S] cluster scaffold protein carrying a [4Fe-4S]2+ cluster + 2 S-Adenosyl-L-methionine + 2 Reduced [2Fe-2S] ferredoxin + 8 H+ <=> Enzyme N6-(dihydrolipoyl)lysine + [Fe-S] cluster scaffold protein + 2 Hydrogen sulfide + 4 Fe2+ + 2 L-Methionine + 2 5'-Deoxyadenosine + 2 Oxidized [2Fe-2S] ferredoxin (R12423, EC 2.8.1.8). Catalysed by lipoyl synthase: lipA (K6T25_07475).
3) From the substrate of step 1: Octanoyl-[acp] => [Glycine cleavage system H]-N6-octanoyl-L-lysine. Reaction R12428. No gene is listed for this step.
4) [Glycine cleavage system H]-N6-octanoyl-L-lysine => Dihydrolipoylprotein. [Glycine cleavage system H]-N6-octanoyl-L-lysine + [Fe-S] cluster scaffold protein carrying a [4Fe-4S]2+ cluster + 2 S-Adenosyl-L-methionine + 2 Reduced [2Fe-2S] ferredoxin + 8 H+ <=> Dihydrolipoylprotein + [Fe-S] cluster scaffold protein + 2 Hydrogen sulfide + 4 Fe2+ + 2 L-Methionine + 2 5'-Deoxyadenosine + 2 Oxidized [2Fe-2S] ferredoxin (R12424, EC 2.8.1.8). Catalysed by lipoyl synthase: lipA.

Further reactions
- Dihydrolipoylprotein => Enzyme N6-(dihydrolipoyl)lysine. Dihydrolipoylprotein + Lipoyl-carrier protein E2 <=> Glycine cleavage system H + Enzyme N6-(dihydrolipoyl)lysine (R12432, EC 2.3.1.204). Catalysed by lipoyl-[GcvH]:protein N-lipoyltransferase: K6T25_07805.
- (R)-Lipoate => Lipoyl-AMP. ATP + (R)-Lipoate <=> Diphosphate + Lipoyl-AMP (R07770, EC 6.3.1.20). Catalysed by lipoate---protein ligase: K6T25_04500.
- Octanoic acid => [Lipoyl-carrier protein E2]-N6-octanoyl-L-lysine. ATP + Octanoic acid + Lipoyl-carrier protein E2 <=> [Lipoyl-carrier protein E2]-N6-octanoyl-L-lysine + AMP + Diphosphate (R12429, EC 6.3.1.20). Catalysed by lipoate---protein ligase: K6T25_04500.
- (R)-Lipoate => Lipoylprotein. ATP + (R)-Lipoate + Glycine cleavage system H <=> Lipoylprotein + AMP + Diphosphate (R12433, EC 6.3.1.20). Catalysed by lipoate---protein ligase: K6T25_04500.
- Dihydrolipoate => Dihydrolipoyl-AMP. ATP + Dihydrolipoate <=> Dihydrolipoyl-AMP + Diphosphate (R12434). Catalysed by lipoate---protein ligase: K6T25_04500.
- (R)-Lipoate => Enzyme N6-(lipoyl)lysine. ATP + (R)-Lipoate + Lipoyl-carrier protein E2 <=> Enzyme N6-(lipoyl)lysine + AMP + Diphosphate (R12449, EC 6.3.1.20). Catalysed by lipoate---protein ligase: K6T25_04500.

Modules complete in this genome
- Glycine cleavage system (M00621)
- Pyruvate oxidation, pyruvate => acetyl-CoA (M00307)
